Purine nucleoside salvage in Lautropia dentalis

Class: Purine metabolism. Proteins placed by automatic annotation (unreviewed entries).

Member: purine-nucleoside phosphorylase (EC 2.4.2.1). Genes: EHV23_04505 (A0A3R8NUF7)
  a purine D-ribonucleoside + phosphate = a purine nucleobase + alpha-D-ribose 1-phosphate [RHEA:19805]
